Pathway: Nicotinate and nicotinamide metabolism - Capnocytophaga haemolytica
KEGG pathway chg00760
Organism: Capnocytophaga haemolytica (Prokaryotes > Bacteria > Bacteroidota > Capnocytophaga)
Genes are placed on KEGG's reference pathway by orthology. The organism may not use every step.
Class: Metabolism > Metabolism of cofactors and vitamins

## Reactions
* Nicotinate D-ribonucleotide <=> Deamino-NAD+. ATP + Nicotinate D-ribonucleotide <=> Diphosphate + Deamino-NAD+ (R03005, EC 2.7.7.18). Catalysed by nicotinate-nucleotide adenylyltransferase: AXF12_08955.
* Deamino-NAD+ => NAD+. ATP + Deamino-NAD+ + Ammonia <=> AMP + Diphosphate + NAD+ (R00189, EC 6.3.1.5). Catalysed by NAD+ synthase: AXF12_02350.
* Nicotinate D-ribonucleotide <=> Nicotinate. Nicotinate D-ribonucleotide + Diphosphate + ADP + Orthophosphate <=> Nicotinate + 5-Phospho-alpha-D-ribose 1-diphosphate + ATP + H2O + H+ (R01724, EC 6.3.4.21). Catalysed by nicotinate phosphoribosyltransferase: AXF12_11240.
* Nicotinate D-ribonucleotide => Nicotinate D-ribonucleoside. Nicotinate D-ribonucleotide + H2O <=> Nicotinate D-ribonucleoside + Orthophosphate (R03346, EC 3.1.3.5). Catalysed by 5'-nucleotidase: AXF12_08925; 5'/3'-nucleotidase: AXF12_10410.
* Nicotinate D-ribonucleoside <=> Nicotinate. Nicotinate D-ribonucleoside + Orthophosphate <=> Nicotinate + alpha-D-Ribose 1-phosphate + H+ (R02295, EC 2.4.2.1). Catalysed by purine-nucleoside phosphorylase: AXF12_06395.
* Nicotinamide => Nicotinate. Nicotinamide + H2O <=> Nicotinate + Ammonia (R01268, EC 3.5.1.19). Catalysed by nicotinamidase/pyrazinamidase: AXF12_09000.
* Nicotinamide D-ribonucleotide <=> NAD+. ATP + Nicotinamide D-ribonucleotide <=> Diphosphate + NAD+ (R00137, EC 2.7.7.18). Catalysed by nicotinate-nucleotide adenylyltransferase: AXF12_08955.
* NAD+ => NADP+. ATP + NAD+ <=> ADP + NADP+ (R00104, EC 2.7.1.23). Catalysed by NAD+ kinase: ppnK (AXF12_02690).
* NAD+ => Nicotinamide. NAD+ + Histone N6-acetyl-L-lysine + H2O <=> Nicotinamide + Histone-L-lysine + O-Acetyl-ADP-ribose + H+ (R10633, EC 2.3.1.286). Catalysed by NAD-dependent protein deacetylase/lipoamidase: AXF12_08695.
* NAD+ => Nicotinamide. NAD+ + Protein N6-acetyl-L-lysine + H2O <=> Nicotinamide + Protein lysine + O-Acetyl-ADP-ribose + H+ (R10634, EC 2.3.1.286). Catalysed by NAD-dependent protein deacetylase/lipoamidase: AXF12_08695.
* Nicotinamide D-ribonucleotide => Nicotinamide-beta-riboside. Nicotinamide D-ribonucleotide + H2O <=> Nicotinamide-beta-riboside + Orthophosphate (R02323, EC 3.1.3.5). Catalysed by 5'-nucleotidase: AXF12_08925; 5'/3'-nucleotidase: AXF12_10410.
* Nicotinamide-beta-riboside <=> Nicotinamide. Nicotinamide-beta-riboside + Orthophosphate <=> Nicotinamide + alpha-D-Ribose 1-phosphate (R02294, EC 2.4.2.1). Catalysed by purine-nucleoside phosphorylase: AXF12_06395.
